PRPP biosynthesis

Organism: Zea mays Oh43
Source: MaizeGDB_E2P2_Oh43 E2P2 pathway table (computationally predicted pathway/genome database)

Identifier: PWY0-662
Synonyms: 5-phosphoribosyl 1-pyrophosphate biosynthesis
Pathway class: Sugar Phosphate Biosynthesis
Linked pathways: D-ribose 5-phosphate -> pentose phosphate pathway (non-oxidative branch) -> ribose phosphorylation
Evidence in the reference record: experimental

Summary (from the reference record of this pathway):
General background: Phosphoribosyl-α-1-diphosphate (PRPP) is the starting point for the de novo biosynthesis of purines (see DENOVOPURINE3-PWY, superpathway of purine nucleotides de novo biosynthesis I) and histidine biosynthesis and is the phosphoribosyl donor involved in the biosynthesis and salvage of pyrimidines (see UMP biosynthesis, pyrimidine salvage pathway) and tryptophan biosynthesis. Therefore PRPP synthases catalyzing PRPP are believed to be essential for all free living organisms [PMID 15820655]. PRPP may be synthesized from ribose 5-phosphate by PRPP synthase or, alternately, by the enzymes phosphopentomutase, ribose 1-phosphokinase (putative), and ribose 1,5-bisphosphokinase as shown in E. coli [PMID 12700258]. About the pathway: The PRPP synthases catalyzing the formation of PRPP from ribose 5-phosphate (RPP) can be divided into two classes. Class 1 comprises the 'classical' PRPP synthases requiring inorganic phosphate (Pi) for maximal activity. Class 2 is a recently discovered novel group of PRPP synthases which do not need Pi for activity, exhibit a low specificity for diphosphoryl donors and lack allosteric regulation [PMID 11278632] [PMID 11604537]. The genes encoding four isoforms of 5-phospho-D-ribosyl alpha-1-diphosphate synthase, i.e. PRPP synthases 1 to 4 have been identified in Arabidopsis thaliana and partially characterized. PRPP synthases 1 and 2 belong to the classic class I and reach maximal activity only when provided with Pi whereas PRPP synthases 3 and 4 were independent of Pi for activity [PMID 10082968]. The occurrence of those two classes of PRPP synthases in plants has been discussed as a functional redundancy that may support the PRPP formation over a wide range and more independent of intracellular Pi concentrations.

Steps:
1. D-ribose 5-phosphate + ATP => H+ + 5-phospho-α-D-ribose 1-diphosphate + AMP (EC 2.7.6.1; PRPPSYN-RXN)
   enzyme: ribose-phosphate diphosphokinase, encoded by Zm00039ab000160, Zm00039ab156140, Zm00039ab235500, Zm00039ab242720, Zm00039ab257950, Zm00039ab396070

Genes (6): Zm00039ab000160, Zm00039ab156140, Zm00039ab235500, Zm00039ab242720, Zm00039ab257950, Zm00039ab396070
